Organism: Marilutibacter penaei. Proteins placed by automatic annotation (unreviewed entries).

Sub-pathway: L-homoserine from L-aspartate
Step 1 of 3: aspartate kinase (EC 2.7.2.4); homoserine dehydrogenase (EC 1.1.1.3). Genes: thrA (H4F99_00165, A0A7W3YCN5)
  L-aspartate + ATP = 4-phospho-L-aspartate + ADP [RHEA:23776]
  L-homoserine + NAD(+) = L-aspartate 4-semialdehyde + NADH + H(+) [RHEA:15757]
  L-homoserine + NADP(+) = L-aspartate 4-semialdehyde + NADPH + H(+) [RHEA:15761]
Step 2 of 3: aspartate-semialdehyde dehydrogenase (EC 1.2.1.11). Genes: asd (H4F99_03075, A0A7W3YDK0)
  L-aspartate 4-semialdehyde + phosphate + NADP(+) = 4-phospho-L-aspartate + NADPH + H(+) [RHEA:24284]
Step 3 of 3: homoserine dehydrogenase (EC 1.1.1.3). Genes: H4F99_06755 (A0A7W3U3C5)
  L-homoserine + NAD(+) = L-aspartate 4-semialdehyde + NADH + H(+) [RHEA:15757]
  L-homoserine + NADP(+) = L-aspartate 4-semialdehyde + NADPH + H(+) [RHEA:15761]

Sub-pathway: L-methionine from L-homocysteine (MetH route)
Step 1 of 1: methionine synthase (EC 2.1.1.13). Genes: metH (H4F99_12110, A0A7W3YFH8)
  (6S)-5-methyl-5,6,7,8-tetrahydrofolate + L-homocysteine = (6S)-5,6,7,8-tetrahydrofolate + L-methionine [RHEA:11172]

Not placed at a step:
Other members. Genes: H4F99_06260 (A0A7W3U3S7)

Pathway: L-methionine biosynthesis via de novo pathway (amino-acid biosynthesis) in Marilutibacter penaei.
